FAD biosynthesis in Labedella endophytica

Class: Cofactor biosynthesis. Proteins placed by automatic annotation (unreviewed entries).

Sub-pathway: FAD from FMN
Step 1 of 1: FAD synthase (EC 2.7.7.2); riboflavin kinase (EC 2.7.1.26). Genes: ELQ94_06280 (A0A433JSG5)
  FMN + ATP + H(+) = FAD + diphosphate [RHEA:17237]
  riboflavin + ATP = FMN + ADP + H(+) [RHEA:14357]
